Organism: Clavibacter michiganensis. Proteins placed by automatic annotation (unreviewed entries).

Member: molybdopterin molybdotransferase (EC 2.10.1.1). Genes: moeA (BFL37_00035, A0A251YVR9)
  adenylyl-molybdopterin + molybdate = Mo-molybdopterin + AMP + H(+) [RHEA:35047]
Member: GTP 3',8-cyclase (EC 4.1.99.22). Genes: moaA (BFL37_06730, A0A251YNS6)
  GTP + AH2 + S-adenosyl-L-methionine = (8S)-3',8-cyclo-7,8-dihydroguanosine 5'-triphosphate + 5'-deoxyadenosine + L-methionine + A + H(+) [RHEA:49576]
Member: cyclic pyranopterin monophosphate synthase (EC 4.6.1.17). Genes: moaC2 (BFL37_00040, A0A251YVF1)
  (8S)-3',8-cyclo-7,8-dihydroguanosine 5'-triphosphate = cyclic pyranopterin phosphate + diphosphate [RHEA:49580]
Other members. Genes: mog (BFL37_00045, A0A251YVI6)

Pathway: molybdopterin biosynthesis (cofactor biosynthesis) in Clavibacter michiganensis.
